Organism: Akanthomyces lecanii. Proteins placed by automatic annotation (unreviewed entries).

Sub-pathway: D-ribose 5-phosphate from D-ribulose 5-phosphate (non-oxidative stage)
Step 1 of 1: ribose-5-phosphate isomerase (EC 5.3.1.6). Genes: LLEC1_00556 (A0A179I571)
  aldehydo-D-ribose 5-phosphate = D-ribulose 5-phosphate [RHEA:14657]

Sub-pathway: D-glyceraldehyde 3-phosphate and beta-D-fructose 6-phosphate from D-ribose 5-phosphate and D-xylulose 5-phosphate (non-oxidative stage)
Step 2 of 3: transaldolase (EC 2.2.1.2). Genes: LLEC1_05813 (A0A179IK60)
  D-sedoheptulose 7-phosphate + D-glyceraldehyde 3-phosphate = D-erythrose 4-phosphate + beta-D-fructose 6-phosphate [RHEA:17053]

Sub-pathway: D-ribulose 5-phosphate from D-glucose 6-phosphate (oxidative stage)
Step 1 of 3: glucose-6-phosphate dehydrogenase (NADP(+)) (EC 1.1.1.49); glucose-6-phosphate dehydrogenase [NAD(P)(+)] (EC 1.1.1.363). Genes: LLEC1_07316 (A0A179I9T8)
  D-glucose 6-phosphate + NADP(+) = 6-phospho-D-glucono-1,5-lactone + NADPH + H(+) [RHEA:15841]
Step 2 of 3: 6-phosphogluconolactonase (EC 3.1.1.31). Genes: LLEC1_07543 (A0A179IHC4)
  6-phospho-D-glucono-1,5-lactone + H2O = 6-phospho-D-gluconate + H(+) [RHEA:12556]
Step 3 of 3: phosphogluconate dehydrogenase (NADP(+)-dependent, decarboxylating) (EC 1.1.1.44). Genes: LLEC1_01553 (A0A179HZR6)
  6-phospho-D-gluconate + NADP(+) = D-ribulose 5-phosphate + CO2 + NADPH [RHEA:10116]

Sub-pathway: D-xylulose 5-phosphate from D-ribulose 5-phosphate (non-oxidative stage)
Step 1 of 1: ribulose-phosphate 3-epimerase (EC 5.1.3.1). Genes: LLEC1_04979 (A0A179I2K0)
  D-ribulose 5-phosphate = D-xylulose 5-phosphate [RHEA:13677]

Pathway: pentose phosphate pathway (carbohydrate degradation) in Akanthomyces lecanii.
